Prephenate biosynthesis in Lophiotrema nucula

Class: Metabolic intermediate biosynthesis. Proteins placed by automatic annotation (unreviewed entries).

Sub-pathway: prephenate from chorismate
Step 1 of 1: chorismate mutase (EC 5.4.99.5). Genes: BDV96DRAFT_563580 (A0A6A5ZN48)
  chorismate = prephenate [RHEA:13897]
